Organism: Brassica napus
Source: MapMan bin assignment (PLAZA 5.0)

Genes assigned to this bin (1):
- C06p21390

MapMan bin: RNA processing > organelle machinery > pre-mRNA splicing > plastidial RNA splicing > group-II intron splicing > maturase (MatK)
Identifier: 16.11.4.1.1.1
Parent bin: RNA processing > organelle machinery > pre-mRNA splicing > plastidial RNA splicing > group-II intron splicing
